Terpenoid backbone biosynthesis in Aeromonas bestiarum
Subsystem of Aeromonas_bestiarum_S24_bc24_testmultiplegenomes (TheMEMOLab/SalmonMicrobialGenomeAtlas_SMGA), a genome-scale metabolic model of Aeromonas bestiarum. It holds 10 reactions and 7 genes.
The model file names no subsystems; reactions are grouped by the subsystem or pathway that their identifiers have in BiGG, VMH, KEGG or MetaCyc, so a group may be only a fragment of its pathway.

1. CTP 2 C Methyl D erythritol 4 phosphate cytidylyltransferase, EC 2.7.7.60
   CTP + 2-C-methyl-D-erythritol 4-phosphate → Diphosphate + 4-(cytidine 5'-diphospho)-2-C-methyl-D-erythritol  (cytosol)
   Genes: Aeromonas_bestiarum_S24_bc24__testmultiplegenomes.RAST.CDS.4363

2. ATP 4 Cytidine 5 diphospho 2 C methyl D erythritol 2 phosphotransferase, EC 2.7.1.148
   ATP + 4-(cytidine 5'-diphospho)-2-C-methyl-D-erythritol → H+ + ADP + 2-phospho-4-(cytidine 5'-diphospho)-2-C-methyl-D-erythritol  (cytosol)
   Genes: Aeromonas_bestiarum_S24_bc24__testmultiplegenomes.RAST.CDS.1837

3. 2 Phospho 4 cytidine 5 diphospho 2 C methyl D erythritol CMP lyase cyclizing, EC 4.6.1.12
   2-phospho-4-(cytidine 5'-diphospho)-2-C-methyl-D-erythritol ⇌ CMP + 2-C-methyl-D-erythritol 2,4-cyclodiphosphate  (cytosol)
   Genes: Aeromonas_bestiarum_S24_bc24__testmultiplegenomes.RAST.CDS.4362

4. 1 Deoxy D xylulose 5 phosphate isomeroreductase, EC 1.1.1.267
   NADP+ + 2-C-methyl-D-erythritol 4-phosphate ⇌ H+ + NADPH + 1-deoxy-D-xylulose 5-phosphate  (cytosol)
   Genes: Aeromonas_bestiarum_S24_bc24__testmultiplegenomes.RAST.CDS.3960

5. isopentenyl diphosphate NADP plus oxidoreductase, EC 1.17.1.2
   H+ + NADPH + 1-hydroxy-2-methyl-2-(E)-butenyl 4-diphosphate → H2O + NADP+ + Isopentenyl diphosphate  (cytosol)
   Genes: Aeromonas_bestiarum_S24_bc24__testmultiplegenomes.RAST.CDS.4506

6. GPPSYN RXN, EC 2.5.1.1
   Isopentenyl diphosphate + Dimethylallyl diphosphate → H+ + Diphosphate + Geranyl diphosphate  (cytosol)
   Genes: unknown gene

7. Geranyl diphosphate isopentenyl diphosphate geranyltrans transferase, EC 2.5.1.10
   Isopentenyl diphosphate + Geranyl diphosphate → H+ + Diphosphate + Farnesyl diphosphate  (cytosol)
   Genes: Aeromonas_bestiarum_S24_bc24__testmultiplegenomes.RAST.CDS.1683

8. 2E 6E farnesyl diphosphate isopentenyl diphosphate farnesyltranstransferase adding 5 isopentenyl units, EC 2.5.1.90
   5 Isopentenyl diphosphate + Farnesyl diphosphate → 5 H+ + 5 Diphosphate + All-trans-Octaprenyl diphosphate  (cytosol)
   Genes: Aeromonas_bestiarum_S24_bc24__testmultiplegenomes.RAST.CDS.4257

9. 2E 6E farnesyl diphosphate isopentenyl diphosphate cistransferase adding 8 isopentenyl units, EC 2.5.1.31
   7 Isopentenyl diphosphate + Trans,trans,cis-Geranylgeranyl diphosphate → 7 H+ + 7 Diphosphate + Undecaprenyl diphosphate  (cytosol)
   Genes: unknown gene

10. R08210, EC 1.17.1.2
   H+ + NADH + 1-hydroxy-2-methyl-2-(E)-butenyl 4-diphosphate → H2O + NAD+ + Dimethylallyl diphosphate  (cytosol)
   Genes: Aeromonas_bestiarum_S24_bc24__testmultiplegenomes.RAST.CDS.4506

Genes: Aeromonas_bestiarum_S24_bc24__testmultiplegenomes.RAST.CDS.1683, Aeromonas_bestiarum_S24_bc24__testmultiplegenomes.RAST.CDS.4363, Aeromonas_bestiarum_S24_bc24__testmultiplegenomes.RAST.CDS.1837, Aeromonas_bestiarum_S24_bc24__testmultiplegenomes.RAST.CDS.4362, Aeromonas_bestiarum_S24_bc24__testmultiplegenomes.RAST.CDS.3960, Aeromonas_bestiarum_S24_bc24__testmultiplegenomes.RAST.CDS.4506, Aeromonas_bestiarum_S24_bc24__testmultiplegenomes.RAST.CDS.4257